AMPK signaling pathway - Nyctereutes procyonoides (raccoon dog)
KEGG pathway npo04152
Organism: Nyctereutes procyonoides (raccoon dog) (Eukaryotes > Animals > Mammals > Carnivora)
Derived from the reference map by orthology, which does not show that the pathway is active here.
Class: Environmental Information Processing > Signal transduction

AMP-activated protein kinase (AMPK) is a serine threonine kinase that is highly conserved through evolution. AMPK system acts as a sensor of cellular energy status. It is activated by increases in the cellular AMP:ATP ratio caused by metabolic stresses that either interfere with ATP production (eg, deprivation for glucose or oxygen) or that accelerate ATP consumption (eg, muscle contraction). Several upstream kinases, including liver kinase B1 (LKB1), calcium/calmodulin kinase kinase-beta (CaMKK beta), and TGF-beta-activated kinase-1 (TAK-1), can activate AMPK by phosphorylating a threonine residue on its catalytic alpha-subunit. Once activated, AMPK leads to a concomitant inhibition of energy-consuming biosynthetic pathways, such as protein, fatty acid and glycogen synthesis, and activation of ATP-producing catabolic pathways, such as fatty acid oxidation and glycolysis.

Interactions and regulation (reference wiring, genes placed by orthology):
* Key: -> activation, -| inhibition, => induced expression, =| repressed expression, --- binding, -+- dissociation, ..> indirect effect, -/- lost interaction, ... state change.
* beta-D-Fructose 2,6-bisphosphate -> PFKL group (PFKL, PFKM, PFKP, 129498336 [pfkA])
* beta-D-Fructose 2,6-bisphosphate -| FBP2/FBP1
* HNF4A => G6PC1/G6PC3/G6PC2; PCK1/PCK2
* LEP -> LEPR
* MAP3K7 -> PRKAA2 group (PRKAA2, PRKAA1, PRKAB1, PRKAB2, PRKAG2, PRKAG3, PRKAG1) (phosphorylation)
* PRKAA2 group -| ELAVL1 group (ELAVL1, 129508179 [ELAVL1], 129508347 [ELAVL1], 129515529 [ELAVL1], 129514693 [ELAVL1], 129514697 [ELAVL1])
* PRKAA2 group -> PFKFB1 group (PFKFB1, PFKFB2, PFKFB3, PFKFB4); EEF2K; PPARGC1A; MLYCD; the complex of TSC1 + TSC2 (phosphorylation)
* PRKAA2 group -| CRTC2; GYS2/GYS1; LIPE; HMGCR/129503361 [HMGCR]/129507793 [HMGCR]; ACACB; ACACA; MTOR/RPTOR/AKT1S1; TBC1D1; CFTR (phosphorylation)
* PRKAA2 group -> CD36 (indirect effect)
* PRKAA2 group -| SREBF1 (indirect effect)
* CRTC2 => PCK1/PCK2; PPARGC1A
* EEF2K -| EEF2
* ELAVL1 group -> CCND1; CCNA2/CCNA1
* PPARGC1A ... PPARGC1A
* PPARGC1A => SLC2A4
* TBC1D1 -| RAB2A group (RAB2A, RAB8A, RAB10, RAB11B, RAB14, 129518515 [RAB2A])
* RAB2A group -> SLC2A4
* SREBF1 => FASN; ACACA; SCD5/SCD
* the complex of TSC1 + TSC2 -| RHEB
* RHEB -> MTOR/RPTOR/AKT1S1
* MTOR/RPTOR/AKT1S1 -> RPS6KB2/RPS6KB1; PPARG
* MTOR/RPTOR/AKT1S1 -| EIF4EBP1; ULK1
* CREB1 group (CREB1, CREB3L4, CREB3, CREB3L1, CREB3L2, CREB3L3, CREB5, 129518269 [CREB1]) --- CRTC2
* ADIPOQ -> ADIPOR2/ADIPOR1
* ADIPOR2/ADIPOR1 -> Calcium cation (indirect effect)
* Calcium cation -> CAMKK2
* CAMKK2 -> PRKAA2 group (phosphorylation)
* ADRA1A -> PRKAA2 group (indirect effect)
* the complex of STRADA/STRADB + CAB39/CAB39L + STK11 -> PRKAA2 group (phosphorylation)
* NAD+ -> SIRT1
* FOXO1/FOXO3 ... FOXO1/FOXO3
* CIDEA -| PRKAA2 group
* Malonyl-CoA -| CPT1A/CPT1B/CPT1C
* IGF1 -> IGF1R
* IGF1R -> IRS1/IRS2/IRS4
* IRS1/IRS2/IRS4 -> PIK3CD group (PIK3CD, PIK3CA, PIK3CB, PIK3R1, PIK3R3, PIK3R2)
* PIK3CD group -> Phosphatidylinositol-3,4,5-trisphosphate
* Phosphatidylinositol-3,4,5-trisphosphate -> PDPK1
* PDPK1 -> AKT3 group (AKT3, AKT1, AKT2, 129517633 [AKT], 129514778 [AKT]) (phosphorylation)
* AKT3 group -| the complex of TSC1 + TSC2
* INS -> INSR
* INSR -> IRS1/IRS2/IRS4

Genes:
* MAP3K7 (129512811): mitogen-activated protein kinase kinase kinase 7 isoform X1 [K04427; EC 2.7.11.25]
* STK11 (129521527): serine/threonine-protein kinase STK11 isoform X1 [K07298; EC 2.7.11.1]
* CAB39 (129493836): calcium-binding protein 39 [K08272]
* CAB39L (129516393): calcium-binding protein 39-like [K08272]
* STRADA (129513004): STE20-related kinase adapter protein alpha isoform X1 [K08271]
* STRADB (129523005): STE20-related kinase adapter protein beta [K17532]
* LEP (129498078): leptin isoform X1 [K05424]
* LEPR (129497202): leptin receptor isoform X1 [K05062]
* CAMKK2 (129507648): calcium/calmodulin-dependent protein kinase kinase 2 isoform X1 [K07359; EC 2.7.11.17]
* ADRA1A (129523273): alpha-1A adrenergic receptor isoform X1 [K04135]
* ADIPOQ (129498753): adiponectin isoform X1 [K07296]
* ADIPOR2 (129503421): adiponectin receptor protein 2 [K07297]
* ADIPOR1 (129505975): adiponectin receptor protein 1 [K07297]
* PRKAA2 (129497187): 5'-AMP-activated protein kinase catalytic subunit alpha-2 isoform X1 [K07198; EC 2.7.11.31]
* PRKAA1 (129509489): 5'-AMP-activated protein kinase catalytic subunit alpha-1 isoform X1 [K07198; EC 2.7.11.31]
* PRKAB1 (129508196): 5'-AMP-activated protein kinase subunit beta-1 [K07199]
* PRKAB2 (129501380): 5'-AMP-activated protein kinase subunit beta-2 isoform X1 [K07199]
* PRKAG2 (129515690): 5'-AMP-activated protein kinase subunit gamma-2 isoform X1 [K07200]
* PRKAG3 (129523044): 5'-AMP-activated protein kinase subunit gamma-3 [K07200]
* PRKAG1 (129517320): 5'-AMP-activated protein kinase subunit gamma-1 isoform X1 [K07200]
* PFKFB1 (129517818): 6-phosphofructo-2-kinase/fructose-2, 6-bisphosphatase 1 isoform X1 [K19028; EC 2.7.1.105, 3.1.3.46]
* PFKFB2 (129505989): 6-phosphofructo-2-kinase/fructose-2, 6-bisphosphatase 2 isoform X1 [K19029; EC 2.7.1.105, 3.1.3.46]
* PFKFB3 (129513479): 6-phosphofructo-2-kinase/fructose-2, 6-bisphosphatase 3 isoform X1 [K01103; EC 2.7.1.105, 3.1.3.46]
* PFKFB4 (129521787): 6-phosphofructo-2-kinase/fructose-2, 6-bisphosphatase 4 isoform X1 [K19030; EC 2.7.1.105, 3.1.3.46]
* FBP2 (129499641): fructose-1,6-bisphosphatase isozyme 2 [K03841; EC 3.1.3.11]
* FBP1 (129500632): fructose-1,6-bisphosphatase 1 isoform X1 [K03841; EC 3.1.3.11]
* PFKL (129502146): ATP-dependent 6-phosphofructokinase, liver type [K00850; EC 2.7.1.11]
* 129498336: LOW QUALITY PROTEIN: ATP-dependent 6-phosphofructokinase, muscle type-like [K00850; EC 2.7.1.11]
* PFKM (129505662): ATP-dependent 6-phosphofructokinase, muscle type [K00850; EC 2.7.1.11]
* PFKP (129513628): ATP-dependent 6-phosphofructokinase, platelet type [K00850; EC 2.7.1.11]
* HNF4A (129494158): hepatocyte nuclear factor 4-alpha isoform X1 [K07292]
* G6PC1 (129493800): glucose-6-phosphatase catalytic subunit 1 [K01084; EC 3.1.3.9]
* G6PC3 (129504283): glucose-6-phosphatase 3 isoform X1 [K01084; EC 3.1.3.9]
* G6PC2 (129498322): glucose-6-phosphatase 2 [K01084; EC 3.1.3.9]
* PCK1 (129498386): phosphoenolpyruvate carboxykinase, cytosolic [GTP] [K01596; EC 4.1.1.32]
* PCK2 (129499544): phosphoenolpyruvate carboxykinase [GTP], mitochondrial [K01596; EC 4.1.1.32]
* CRTC2 (129509089): CREB-regulated transcription coactivator 2 isoform X1 [K16333]
* CREB1 (129522997): cyclic AMP-responsive element-binding protein 1 isoform X1 [K05870]
* 129518269: cyclic AMP-responsive element-binding protein 1-like [K05870]
* CREB3L4 (129508719): cyclic AMP-responsive element-binding protein 3-like protein 4 isoform X1 [K09048]
* CREB3 (129494799): cyclic AMP-responsive element-binding protein 3 isoform X1 [K09048]
* CREB3L1 (129503105): cyclic AMP-responsive element-binding protein 3-like protein 1 [K09048]
* CREB3L2 (129515926): cyclic AMP-responsive element-binding protein 3-like protein 2 [K09048]
* CREB3L3 (129522278): cyclic AMP-responsive element-binding protein 3-like protein 3 [K09048]
* CREB5 (129502771): cyclic AMP-responsive element-binding protein 5 isoform X1 [K09047]
* PPARGC1A (129510471): peroxisome proliferator-activated receptor gamma coactivator 1-alpha [K07202]
* 129508179: ELAV-like protein 1 [K13088]
* 129508347: ELAV-like protein 1 [K13088]
* 129515529: LOW QUALITY PROTEIN: ELAV-like protein 1 [K13088]
* ELAVL1 (129521488): ELAV-like protein 1 [K13088]
* 129514693: LOW QUALITY PROTEIN: ELAV-like protein 1 [K13088]
* 129514697: LOW QUALITY PROTEIN: ELAV-like protein 1 [K13088]
* CCND1 (129502968): G1/S-specific cyclin-D1 [K04503]
* CCNA2 (129504315): cyclin-A2 [K06627]
* CCNA1 (129504591): cyclin-A1 [K06627]
* EEF2K (129519630): eukaryotic elongation factor 2 kinase isoform X1 [K08292; EC 2.7.11.20]
* EEF2 (129521967): elongation factor 2 [K03234]
* FOXO1 (129504466): forkhead box protein O1 [K07201]
* FOXO3 (129513018): forkhead box protein O3 isoform X1 [K09408]
* SIRT1 (129509439): NAD-dependent protein deacetylase sirtuin-1 isoform X1 [K11411; EC 2.3.1.286]
* SLC2A4 (129497652): solute carrier family 2, facilitated glucose transporter member 4 [K07191]
* GYS2 (129505699): glycogen [starch] synthase, liver [K00693; EC 2.4.1.11]
* GYS1 (129499835): glycogen [starch] synthase, muscle [K00693; EC 2.4.1.11]
* LIPE (129500999): hormone-sensitive lipase isoform X1 [K07188; EC 3.1.1.79]
* 129503361: 3-hydroxy-3-methylglutaryl-coenzyme A reductase-like [K00021; EC 1.1.1.34]
* 129507793: LOW QUALITY PROTEIN: 3-hydroxy-3-methylglutaryl-coenzyme A reductase-like [K00021; EC 1.1.1.34]
* HMGCR (129521048): 3-hydroxy-3-methylglutaryl-Coenzyme A reductase [K00021; EC 1.1.1.34]
* SREBF1 (129497131): sterol regulatory element-binding protein 1 isoform X1 [K07197]
* FASN (129502551): fatty acid synthase [K00665; EC 2.3.1.85]
* ACACA (129507974): acetyl-CoA carboxylase 1 isoform X1 [K11262; EC 6.4.1.2, 6.3.4.14, 2.1.3.15]
* SCD5 (129501815): stearoyl-CoA desaturase 5 [K00507; EC 1.14.19.1]
* SCD (129493659): stearoyl-CoA desaturase [K00507; EC 1.14.19.1]
* ACACB (129507647): acetyl-CoA carboxylase 2 isoform X1 [K01946; EC 6.4.1.2, 6.3.4.14, 2.1.3.15]
* MLYCD (129496731): malonyl-CoA decarboxylase, mitochondrial [K01578; EC 4.1.1.9]
* CPT1A (129499947): carnitine O-palmitoyltransferase 1, liver isoform [K08765; EC 2.3.1.21]
* CPT1B (129511812): carnitine O-palmitoyltransferase 1, muscle isoform isoform X1 [K19523; EC 2.3.1.21]
* CPT1C (129500968): carnitine O-palmitoyltransferase 1, brain isoform [K19524; EC 2.3.1.21]
* CIDEA (129508848): cell death activator CIDE-A [K25893]
* PPP2CA (129495162): serine/threonine-protein phosphatase 2A catalytic subunit alpha isoform [K04382; EC 3.1.3.16]
* PPP2CB (129515674): serine/threonine-protein phosphatase 2A catalytic subunit beta isoform [K04382; EC 3.1.3.16]
* PPP2R1B (129496920): serine/threonine-protein phosphatase 2A 65 kDa regulatory subunit A beta isoform [K03456]
* PPP2R1A (129500198): serine/threonine-protein phosphatase 2A 65 kDa regulatory subunit A alpha isoform isoform X1 [K03456]
* PPP2R2A (129493701): serine/threonine-protein phosphatase 2A 55 kDa regulatory subunit B alpha isoform [K04354]
* PPP2R2D (129523403): serine/threonine-protein phosphatase 2A 55 kDa regulatory subunit B delta isoform isoform X1 [K04354]
* PPP2R2C (129510133): protein phosphatase 2, regulatory subunit B, gamma isoform X1 [K04354]
* PPP2R2B (129514136): serine/threonine-protein phosphatase 2A 55 kDa regulatory subunit B beta isoform isoform X1 [K04354]
* PPP2R3C (129499435): serine/threonine-protein phosphatase 2A regulatory subunit B'' subunit gamma isoform X1 [K11583]
* PPP2R3A (129507056): serine/threonine-protein phosphatase 2A regulatory subunit B'' subunit alpha isoform X1 [K11583]
* PPP2R3B (129518439): serine/threonine-protein phosphatase 2A regulatory subunit B'' subunit beta isoform X1 [K11583]
* PPP2R5C (129496100): serine/threonine-protein phosphatase 2A 56 kDa regulatory subunit gamma isoform isoform X1 [K11584]
* PPP2R5E (129496178): serine/threonine-protein phosphatase 2A 56 kDa regulatory subunit epsilon isoform isoform X1 [K11584]
* PPP2R5A (129505930): serine/threonine-protein phosphatase 2A 56 kDa regulatory subunit alpha isoform isoform X1 [K11584]
* PPP2R5B (129500374): serine/threonine-protein phosphatase 2A 56 kDa regulatory subunit beta isoform [K11584]
* PPP2R5D (129512900): serine/threonine-protein phosphatase 2A 56 kDa regulatory subunit delta isoform [K11584]
* TBC1D1 (129510399): TBC1 domain family member 1 isoform X1 [K18341]
* RAB2A (129505307): ras-related protein Rab-2A isoform X1 [K07877]
* 129518515: ras-related protein Rab-2A-like [K07877]
* RAB8A (129521621): ras-related protein Rab-8A [K07901]
* RAB10 (129510887): ras-related protein Rab-10 [K07903]
* RAB11B (129522312): ras-related protein Rab-11B [K07905]
* RAB14 (129494681): ras-related protein Rab-14 [K07881]
* CFTR (129502846): cystic fibrosis transmembrane conductance regulator [K05031; EC 5.6.1.6]
* CD36 (129494196): platelet glycoprotein 4 [K06259]
* IGF1 (129516962): insulin-like growth factor I isoform X1 [K05459]
* IGF1R (129510268): insulin-like growth factor 1 receptor [K05087; EC 2.7.10.1]
* INS (129503213): insulin [K04526]
* INSR (129521674): insulin receptor isoform X1 [K04527; EC 2.7.10.1]
* IRS1 (129523419): insulin receptor substrate 1 [K16172]
* IRS2 (129516510): insulin receptor substrate 2 isoform X1 [K07187]
* IRS4 (129518021): insulin receptor substrate 4 [K17446]
* PIK3CD (129496789): phosphatidylinositol 4,5-bisphosphate 3-kinase catalytic subunit delta isoform isoform X1 [K00922; EC 2.7.1.153]
* PIK3CA (129498637): phosphatidylinositol 4,5-bisphosphate 3-kinase catalytic subunit alpha isoform [K00922; EC 2.7.1.153]
* PIK3CB (129507069): phosphatidylinositol 4,5-bisphosphate 3-kinase catalytic subunit beta isoform [K00922; EC 2.7.1.153]
* PIK3R1 (129513452): phosphatidylinositol 3-kinase regulatory subunit alpha isoform X1 [K02649]
* PIK3R3 (129520803): phosphatidylinositol 3-kinase regulatory subunit gamma isoform X1 [K02649]
* PIK3R2 (129522073): phosphatidylinositol 3-kinase regulatory subunit beta [K02649]
* PDPK1 (129519211): 3-phosphoinositide-dependent protein kinase 1 isoform X1 [K06276; EC 2.7.11.1]
* AKT3 (129508823): RAC-gamma serine/threonine-protein kinase [K04456; EC 2.7.11.1]
* AKT1 (129495892): RAC-alpha serine/threonine-protein kinase [K04456; EC 2.7.11.1]
* AKT2 (129499851): RAC-beta serine/threonine-protein kinase isoform X1 [K04456; EC 2.7.11.1]
* 129517633: RAC serine/threonine-protein kinase [K04456; EC 2.7.11.1]
* 129514778: RAC serine/threonine-protein kinase [K04456; EC 2.7.11.1]
* TSC2 (129519340): tuberin isoform X1 [K07207]
* TSC1 (129507605): hamartin isoform X1 [K07206]
* RHEB (129515866): GTP-binding protein Rheb [K07208]
* MTOR (129513263): serine/threonine-protein kinase mTOR [K07203; EC 2.7.11.1]
* RPTOR (129505162): regulatory-associated protein of mTOR isoform X1 [K07204]
* AKT1S1 (129499961): proline-rich AKT1 substrate 1 isoform X1 [K16184]
* RPS6KB2 (129501834): ribosomal protein S6 kinase beta-2 isoform X1 [K04688; EC 2.7.11.1]
* RPS6KB1 (129510988): ribosomal protein S6 kinase beta-1 isoform X1 [K04688; EC 2.7.11.1]
* EIF4EBP1 (129515882): eukaryotic translation initiation factor 4E-binding protein 1 [K07205]
* PPARG (129521806): peroxisome proliferator-activated receptor gamma isoform X1 [K08530]
* ULK1 (129507807): serine/threonine-protein kinase ULK1 isoform X1 [K21357; EC 2.7.11.1]

Compounds on the reference map, across all species:
NAD+; ADP; AMP; Pyruvate; Acetyl-CoA; D-Glucose; Acyl-CoA; Calcium cation; Malonyl-CoA; D-Fructose 6-phosphate; Fatty acid; D-Fructose 1,6-bisphosphate; Quercetin; beta-D-Fructose 2,6-bisphosphate; alpha-D-Glucose 6-phosphate; Cl-; Berberine; beta-D-Glucose 6-phosphate; 1-(5'-Phosphoribosyl)-5-amino-4-imidazolecarboxamide; Phosphatidylinositol-3,4,5-trisphosphate; Metformin; Epigallocatechin gallate

Related pathways:
* Glycolysis / Gluconeogenesis; Fatty acid biosynthesis; Starch and sucrose metabolism; Biosynthesis of unsaturated fatty acids; Cell cycle; Autophagy - animal; mTOR signaling pathway; PI3K-Akt signaling pathway; Insulin signaling pathway; Adipocytokine signaling pathway
